Organism: Candidatus Photodesmus katoptron Akat1. Proteins placed by automatic annotation (unreviewed entries).

Sub-pathway: deamido-NAD(+) from nicotinate D-ribonucleotide
Step 1 of 1: nicotinate-nucleotide adenylyltransferase (EC 2.7.7.18). Genes: O1U_0280 (S3EI22)
  nicotinate beta-D-ribonucleotide + ATP + H(+) = deamido-NAD(+) + diphosphate [RHEA:22860]

Sub-pathway: NAD(+) from deamido-NAD(+) (ammonia route)
Step 1 of 1: NAD(+) synthase (EC 6.3.1.5). Genes: nadE (O1U_0281, S3DL20)
  deamido-NAD(+) + NH4(+) + ATP = AMP + diphosphate + NAD(+) + H(+) [RHEA:21188]

Sub-pathway: iminoaspartate from L-aspartate (oxidase route)
Step 1 of 1: L-aspartate oxidase (EC 1.4.3.16). Genes: O1U_0615 (S3DI13)
  L-aspartate + O2 = iminosuccinate + H2O2 [RHEA:25876]

Sub-pathway: quinolinate from iminoaspartate
Step 1 of 1: quinolinate synthase (EC 2.5.1.72). Genes: O1U_0024 (S3DIL8)
  iminosuccinate + dihydroxyacetone phosphate = quinolinate + phosphate + 2 H2O + H(+) [RHEA:25888]

Not placed at a step:
Other members. Genes: nadC (O1U_0332, S3DL53)

Pathway: NAD(+) biosynthesis (cofactor biosynthesis) in Candidatus Photodesmus katoptron Akat1.
